Pathway: Mucin type O-glycan biosynthesis - Papilio polytes (common Mormon)
KEGG pathway ppot00512
Organism: Papilio polytes (common Mormon) (Eukaryotes > Animals > Insects > Lepidoptera)
Derived from the reference map by orthology, which does not show that the pathway is active here.
Class: Metabolism > Glycan biosynthesis and metabolism

Reactions
- [Protein]-L-serine + UDP-N-acetyl-D-galactosamine => Tn antigen. UDP-N-acetyl-D-galactosamine + [Protein]-L-serine <=> UDP + Tn antigen (R05907, EC 2.4.1.41). Catalysed by polypeptide N-acetylgalactosaminyltransferase: 106105037, 106106386, 106107297, 106107605, 106110101, Pgant5 (106110855), 106110921, Pgant7 (106111615).
- Tn antigen => Thomsen-Friedenreich antigen. UDP-D-galactose + Tn antigen <=> UDP + Thomsen-Friedenreich antigen (R05908, EC 2.4.1.122). Catalysed by glycoprotein-N-acetylgalactosamine 3-beta-galactosyltransferase: C1GalTA (106107663).
- Thomsen-Friedenreich antigen => (Gal)1 (GalNAc)1 (GlcNAc)1 (Ser/Thr)1. UDP-N-acetyl-D-glucosamine + Thomsen-Friedenreich antigen <=> UDP + G13153 (R12705). Catalysed by beta-1,3-N-acetylglucosaminyltransferase 3: 106102791.
